# Oxidative phosphorylation - Aspergillus clavatus
KEGG pathway act00190
Organism: Aspergillus clavatus (Eukaryotes > Fungi > Ascomycetes > Eurotiomycetes)
Derived from the reference map by orthology, which does not show that the pathway is active here.
Class: Metabolism > Energy metabolism

Reactions:
* Succinate + Quinone => Fumarate + Hydroquinone. Quinone + Succinate <=> Hydroquinone + Fumarate (R02164, EC 1.3.5.1). Catalysed by succinate dehydrogenase (ubiquinone) flavoprotein subunit: ACLA_035740; succinate dehydrogenase (ubiquinone) iron-sulfur subunit: ACLA_013460; succinate dehydrogenase (ubiquinone) cytochrome b560 subunit: ACLA_010860; succinate dehydrogenase (ubiquinone) membrane anchor subunit: ACLA_019770.
* Ubiquinone + NADH + H+ => Ubiquinol + NAD+. Ubiquinone + NADH + H+ + 4 H+ <=> Ubiquinol + NAD+ + 4 H+ (R11945, EC 7.1.1.2). Catalysed by NADH dehydrogenase (ubiquinone) Fe-S protein 1: ACLA_000760; NADH dehydrogenase (ubiquinone) Fe-S protein 2: ACLA_073930; NADH dehydrogenase (ubiquinone) Fe-S protein 3: ACLA_083600; NADH dehydrogenase (ubiquinone) Fe-S protein 7: ACLA_017500, ACLA_045130; NADH dehydrogenase (ubiquinone) Fe-S protein 8: ACLA_027960; NADH dehydrogenase (ubiquinone) flavoprotein 1: ACLA_050150; NADH dehydrogenase (ubiquinone) flavoprotein 2: ACLA_080940.
* Ubiquinone + Succinate <=> Ubiquinol + Fumarate (R13223, EC 1.3.5.1). Catalysed by succinate dehydrogenase (ubiquinone) flavoprotein subunit: ACLA_035740; succinate dehydrogenase (ubiquinone) iron-sulfur subunit: ACLA_013460.

Other genes on the map:
* ACLA_089200: NADH-ubiquinone oxidoreductase 18 kDa subunit, putative [K03937]
* ACLA_028750: hypothetical protein [K03938]
* ACLA_003190: NADH-ubiquinone oxidoreductase [K03939]
* ACLA_097460: NADH-ubiquinone oxidoreductase 105 kDa subunit [K03946]
* ACLA_069600: NADH-ubiquinone oxidoreductase 299 kDa subunit, putative [K03949]
* ACLA_095940: NADH-ubiquinone oxidoreductase B14 subunit, putative [K03950]
* ACLA_023170: NADH-ubiquinone oxidoreductase 19 kDa subunit, putative [K03952]
* ACLA_086040: NADH-ubiquinone oxidoreductase 39 kDa subunit, putative [K03953]
* ACLA_027950: acyl carrier protein, putative [K03955]
* ACLA_036750: NADH-ubiquinone oxidoreductase subunit GRIM-19, putative [K11353]
* ACLA_010650: NADH-ubiquinone oxidoreductase B12 subunit, putative [K03959]
* ACLA_041450: NADH-ubiquinone oxidoreductase B18 subunit, putative [K03963]
* ACLA_065150: hypothetical protein [K03964]
* ACLA_033380: LYR family protein [K03965]
* ACLA_023620: alternative NADH-dehydrogenase [K03885; EC 1.6.5.9]
* ACLA_089240: NADH-ubiquinone oxidoreductase 64 kDa subunit, putative [K03885; EC 1.6.5.9]
* ACLA_013620: ubiquinol-cytochrome c reductase iron-sulfur subunit precursor [K00411; EC 7.1.1.8]
* ACLA_032440: cytochrome C1/Cyt1, putative [K00413]
* ACLA_000950: ubiquinol-cytochrome

Modules complete in this genome:
* NADH dehydrogenase (ubiquinone) Fe-S protein/flavoprotein complex, mitochondria (M00143)
* Succinate dehydrogenase (ubiquinone) (M00148)
